Organism: Fragaria vesca
Source: MapMan bin assignment (PLAZA 5.0)

Genes assigned to this bin (1):
- FvH4_5g33350

MapMan bin: Cellular respiration > oxidative phosphorylation > cytochrome c > cytochrome c protein
Identifier: 2.4.4.1
Parent bin: Cellular respiration > oxidative phosphorylation > cytochrome c
